# RNA biosynthesis > transcriptional regulation > AP2/ERF  transcription factor superfamily > transcription factor (AP2-RAV)

Organism: Gossypium hirsutum
Source: MapMan bin assignment (PLAZA 5.0)

Genes assigned to this bin (19):
- Gohir.A03G096800
- Gohir.A05G018900
- Gohir.A05G018950
- Gohir.A12G170100
- Gohir.A12G214100
- Gohir.A13G053300
- Gohir.A13G173000
- Gohir.A13G173200
- Gohir.A13G214600
- Gohir.D02G115900
- Gohir.D05G020000
- Gohir.D05G020050
- Gohir.D08G023066
- Gohir.D12G173400
- Gohir.D12G216700
- Gohir.D13G069800
- Gohir.D13G178800
- Gohir.D13G178950
- Gohir.D13G218300

Identifier: 15.5.7.5
Parent bin: RNA biosynthesis > transcriptional regulation > AP2/ERF  transcription factor superfamily
